# Photosynthesis - Cynara cardunculus var. scolymus (artichoke)
KEGG pathway ccav00195
Organism: Cynara cardunculus var. scolymus (artichoke) (Eukaryotes > Plants > Eudicots > Daisy family)
The steps and any description are KEGG's general ones. This genome's genes are matched to them by orthology.
Class: Metabolism > Energy metabolism

[Reactions]
Plastoquinol + Oxidized plastocyanin => Plastoquinone + Reduced plastocyanin. Plastoquinol + 2 Oxidized plastocyanin + 2 H+ <=> Plastoquinone + 2 Reduced plastocyanin + 4 H+ (R03817, EC 7.1.1.6). Catalysed by cytochrome b6-f complex iron-sulfur subunit: 112507696, 112500184.

[Other genes on the map]
112515924: oxygen-evolving enhancer protein 1, chloroplastic [K02716]
112515282: oxygen-evolving enhancer protein 1, chloroplastic-like [K02716]
112514909: psbP-like protein 1, chloroplastic [K02717]
112527562: oxygen-evolving enhancer protein 2, chloroplastic-like [K02717]
112522657: oxygen-evolving enhancer protein 2, chloroplastic-like isoform X1 [K02717]
112519657: oxygen-evolving enhancer protein 3-2, chloroplastic-like [K08901]
112524673: photosynthetic NDH subunit of lumenal location 2, chloroplastic [K08901]
112514602: photosynthetic NDH subunit of lumenal location 3, chloroplastic [K08901]
112506827: photosystem II 10 kDa polypeptide, chloroplastic [K03541]
112514448: photosystem II 10 kDa polypeptide, chloroplastic-like [K03541]
112521297: photosystem II 22 kDa protein, chloroplastic [K03542]
112518695: photosystem II reaction center W protein, chloroplastic-like [K02721]
112513139: photosystem II reaction center W protein, chloroplastic-like [K02721]
112527341: photosystem II core complex proteins psbY, chloroplastic-like [K02723]
112525683: photosystem II core complex proteins psbY, chloroplastic-like [K02723]
112527901: photosystem II repair protein PSB27-H1, chloroplastic [K08902]
112513342: photosystem II reaction center PSB28 protein, chloroplastic [K08903]
LOC112527257 (112527257): photosystem I reaction center subunit II, chloroplastic-like [K02692]
LOC112529570 (112529570): photosystem I reaction center subunit II, chloroplastic-like [K02692]
112507293: photosystem I reaction center subunit IV, chloroplastic-like [K02693]
112518296: photosystem I reaction center subunit IV A, chloroplastic [K02693]
112520806: photosystem I reaction center subunit IV, chloroplastic-like [K02693]
112522600: photosystem I reaction center subunit III, chloroplastic [K02694]
112514372: photosystem I reaction center subunit V, chloroplastic [K08905]
112516897: photosystem I reaction center subunit VI-2, chloroplastic-like [K02695]
112511231: photosystem I reaction center subunit VI-1, chloroplastic [K02695]
112503888: photosystem I reaction center subunit psaK, chloroplastic [K02698]
112506805: photosystem I reaction center subunit XI, chloroplastic [K02699]
112518197: photosystem I reaction center subunit XI, chloroplastic-like [K02699]
112511468: photosystem I reaction center subunit N, chloroplastic [K02701]
112507451: photosystem I subunit O isoform X1 [K14332]
112509837: plastocyanin [K02638]
112524594: plastocyanin-like [K02638]
112500699: ferredoxin C 1, chloroplastic [K02639]
112516904: ferredoxin [K02639]
112521110: ferredoxin, root R-B1-like [K02639]
112529359: ferredoxin C 2, chloroplastic [K02639]
112519744: ferredoxin, root R-B1-like [K02639]
112513516: ferredoxin--NADP reductase, root-type isozyme, chloroplastic-like [K02641; EC 1.18.1.2]
112512339: ferredoxin--NADP reductase, leaf isozyme, chloroplastic-like [K02641; EC 1.18.1.2]
112517388: cytochrome c6, chloroplastic isoform X1 [K08906]
112511800: ATP synthase gamma chain, chloroplastic-like [K02115]
112526590: ATP synthase gamma chain, chloroplastic [K02115]
112514943: ATP synthase delta chain, chloroplastic-like [K02113]
112511129: ATP synthase delta chain, chloroplastic-like [K02113]
112521831: ATP synthase subunit b', chloroplastic [K02109]
